D-glucarate degradation in Devosia crocina

Class: Carbohydrate acid metabolism. Proteins placed by automatic annotation (unreviewed entries).

Sub-pathway: 2,5-dioxopentanoate from D-glucarate
Step 2 of 2: 5-dehydro-4-deoxyglucarate dehydratase (EC 4.2.1.41). Genes: SAMN05216456_1384 (A0A1I7NAF7)
  5-dehydro-4-deoxy-D-glucarate + H(+) = 2,5-dioxopentanoate + CO2 + H2O [RHEA:24608]
